Organism: Mus caroli. Proteins placed by automatic annotation (unreviewed entries).

Sub-pathway: acetoacetate and fumarate from L-phenylalanine
Step 1 of 6: phenylalanine 4-monooxygenase (EC 1.14.16.1). Genes: Pah (A0A6P5QIY4)
  (6R)-L-erythro-5,6,7,8-tetrahydrobiopterin + L-phenylalanine + O2 = (4aS,6R)-4a-hydroxy-L-erythro-5,6,7,8-tetrahydrobiopterin + L-tyrosine [RHEA:20273]
Step 2 of 6: tyrosine transaminase (EC 2.6.1.5); aromatic-amino-acid transaminase (EC 2.6.1.57). Genes: Tat (A0A6P5Q8F6)
  L-tyrosine + 2-oxoglutarate = 3-(4-hydroxyphenyl)pyruvate + L-glutamate [RHEA:15093]
Step 4 of 6: homogentisate 1,2-dioxygenase (EC 1.13.11.5). Genes: Hgd (A0A6P5R648)
  homogentisate + O2 = 4-maleylacetoacetate + H(+) [RHEA:15449]
Step 5 of 6: maleylacetoacetate isomerase (EC 5.2.1.2); glutathione transferase (EC 2.5.1.18). Genes: Gstz1 (A0A6P5QN77)
  4-maleylacetoacetate = 4-fumarylacetoacetate [RHEA:14817]
  RX + glutathione = an S-substituted glutathione + a halide anion + H(+) [RHEA:16437]
Step 6 of 6: fumarylacetoacetase (EC 3.7.1.2). Genes: Fah (A0A6P5PY63)
  4-fumarylacetoacetate + H2O = acetoacetate + fumarate + H(+) [RHEA:10244]

Pathway: L-phenylalanine degradation (amino-acid degradation) in Mus caroli.
